Vibrio metschnikovii IS021

Carbohydrate-active enzymes of this genome, by CAZy family (locus or protein name [GenBank protein]).
Taxonomy ID: 28172
Lineage: cellular organisms; Bacteria; Pseudomonadati; Pseudomonadota; Gammaproteobacteria; Vibrionales; Vibrionaceae; Vibrio
Glycoside Hydrolases (GH) in 35 proteins; GlycosylTransferases (GT) in 33 proteins; Polysaccharide Lyases (PL) in 1 proteins; Carbohydrate Esterases (CE) in 3 proteins; Auxiliary Activitys (AA) in 1 proteins; Carbohydrate-Binding Modules (CBM) in 13 proteins

GH1
  ABFV67_08550 [XBU38888.1]
GH2
  ABFV67_14270 [XBU41608.1]
GH3
  ABFV67_08685 [XBU38914.1]
  ABFV67_03305 (NagZ) [XBU40379.1]
GH5
  ABFV67_14290 [XBU41612.1]
GH9
  ABFV67_02525 [XBU40238.1]
GH13
  ABFV67_15880 [XBU41268.1]
  ABFV67_09875 (TreC) [XBU39128.1]
  ABFV67_08650 [XBU38907.1]
  ABFV67_08565 [XBU38891.1]
GH13+CBM26+CBM26
  ABFV67_17770 [XBU41880.1]
GH18+CBM5
  ABFV67_15395 [XBU41818.1]
GH19+CBM5
  ABFV67_10410 [XBU39221.1]
GH20
  ABFV67_03815 [XBU40467.1]
  ABFV67_02520 [XBU40237.1]
GH23
  ABFV67_03340 [XBU41068.1]
  ABFV67_10080 (MltF) [XBU39165.1]
  ABFV67_11710 (MltC) [XBU39461.1]
GH23+CBM50+CBM50+CBM50
  ABFV67_03735 [XBU40453.1]
GH32
  ABFV67_08530 [XBU38884.1]
GH36
  ABFV67_06350 [XBU40926.1]
  ABFV67_14265 [XBU41607.1]
GH73
  ABFV67_03925 (FlgJ) [XBU40485.1]
GH77
  ABFV67_15420 (MalQ) [XBU41823.1]
GH94
  ABFV67_02515 [XBU40236.1]
GH102
  ABFV67_10670 (MltA) [XBU39270.1]
GH103
  ABFV67_04855 [XBU40647.1]
GHnc
  ABFV67_03145 [XBU40348.1]
  ABFV67_06890 [XBU41103.1]
  ABFV67_08995 (MltG) [XBU38970.1]
  ABFV67_09810 [XBU39119.1]
GT1
  ABFV67_01990 [XBU40144.1]
GT2
  ABFV67_12865 [XBU39641.1]
  ABFV67_12830 [XBU39634.1]
  ABFV67_12825 [XBU39633.1]
  ABFV67_13005 [XBU39669.1]
  ABFV67_13225 [XBU39707.1]
GT2+GT2+GT4
  ABFV67_12895 [XBU39647.1]
GT2+GTnc
  ABFV67_12840 [XBU39636.1]
GT4
  ABFV67_13175 [XBU39698.1]
  ABFV67_13220 [XBU39706.1]
  ABFV67_12925 [XBU39653.1]
GT4+CE4
  ABFV67_13150 [XBU39694.1]
GT5
  ABFV67_05910 (GlgA) [XBU41089.1]
GT9
  ABFV67_13195 (WaaF) [XBU39702.1]
  ABFV67_13215 [XBU39705.1]
  ABFV67_13230 [XBU39708.1]
GT19
  ABFV67_03685 (LpxB) [XBU40443.1]
GT28
  ABFV67_11000 (MurG) [XBU39333.1]
GT30
  ABFV67_13200 (WaaA) [XBU39703.1]
GT35
  ABFV67_15425 [XBU41824.1]
GT51
  ABFV67_01270 [XBU40010.1]
  ABFV67_02395 (MrcB) [XBU41057.1]
GT100
  ABFV67_13035 [XBU39674.1]
GT107
  ABFV67_12930 [XBU39654.1]
GT107+GT107
  ABFV67_12815 [XBU39631.1]
GT119
  ABFV67_11005 (FtsW) [XBU39334.1]
  ABFV67_09805 (RodA) [XBU39118.1]
GT121
  ABFV67_13165 [XBU39697.1]
GTnc
  ABFV67_13020 [XBU39671.1]
  ABFV67_12820 (fragment) [XBU39632.1]
  ABFV67_12880 [XBU39644.1]
PLnc
  ABFV67_12845 [XBU39637.1]
CE9
  ABFV67_09605 (NagA) [XBU39081.1]
CE11
  ABFV67_10975 (LpxC) [XBU39328.1]
AA10+CBM5
  ABFV67_15755 [XBU41243.1]
CBM5
  ABFV67_08680 [XBU38913.1]
CBM5+GH18
  ABFV67_14745 [XBU41700.1]
CBM34+GH13
  ABFV67_08570 (MalZ) [XBU38892.1]
CBM48+GH13
  ABFV67_15355 (GlgX) [XBU41810.1]
  ABFV67_15415 (GlgB) [XBU41822.1]
CBM50
  ABFV67_13700 [XBU41174.1]
  ABFV67_11295 (NlpD) [XBU39381.1]
CBM50+CBM50+CBM50
  ABFV67_12345 [XBU39560.1]